Pathway: Nicotinate and nicotinamide metabolism - Streptococcus anginosus SA1
KEGG pathway sans00760
Organism: Streptococcus anginosus SA1 (Prokaryotes > Bacteria > Bacilli > Streptococcus)
The steps and any description are KEGG's general ones. This genome's genes are matched to them by orthology.
Class: Metabolism > Metabolism of cofactors and vitamins

Reactions
* Nicotinate D-ribonucleotide <=> Deamino-NAD+. ATP + Nicotinate D-ribonucleotide <=> Diphosphate + Deamino-NAD+ (R03005, EC 2.7.7.18). Catalysed by nicotinate-nucleotide adenylyltransferase: nadD (DK43_02420).
* Deamino-NAD+ => NAD+. ATP + Deamino-NAD+ + Ammonia <=> AMP + Diphosphate + NAD+ (R00189, EC 6.3.1.5). Catalysed by NAD+ synthase: DK43_08285.
* Nicotinate D-ribonucleotide <=> Nicotinate. Nicotinate D-ribonucleotide + Diphosphate + ADP + Orthophosphate <=> Nicotinate + 5-Phospho-alpha-D-ribose 1-diphosphate + ATP + H2O + H+ (R01724, EC 6.3.4.21). Catalysed by nicotinate phosphoribosyltransferase: DK43_08290.
* Nicotinate D-ribonucleoside <=> Nicotinate. Nicotinate D-ribonucleoside + Orthophosphate <=> Nicotinate + alpha-D-Ribose 1-phosphate + H+ (R02295, EC 2.4.2.1). Catalysed by purine-nucleoside phosphorylase: DK43_03585; purine-nucleoside phosphorylase: DK43_03590.
* Nicotinamide D-ribonucleotide <=> NAD+. ATP + Nicotinamide D-ribonucleotide <=> Diphosphate + NAD+ (R00137, EC 2.7.7.18). Catalysed by nicotinate-nucleotide adenylyltransferase: nadD.
* NAD+ => NADP+. ATP + NAD+ <=> ADP + NADP+ (R00104, EC 2.7.1.23). Catalysed by NAD+ kinase: DK43_04580.
* NAD+ => Nicotinamide. NAD+ + Histone N6-acetyl-L-lysine + H2O <=> Nicotinamide + Histone-L-lysine + O-Acetyl-ADP-ribose + H+ (R10633, EC 2.3.1.286). Catalysed by NAD-dependent protein deacetylase/lipoamidase: DK43_05295.
* NAD+ => Nicotinamide. NAD+ + Protein N6-acetyl-L-lysine + H2O <=> Nicotinamide + Protein lysine + O-Acetyl-ADP-ribose + H+ (R10634, EC 2.3.1.286). Catalysed by NAD-dependent protein deacetylase/lipoamidase: DK43_05295.
* Nicotinamide-beta-riboside <=> Nicotinamide. Nicotinamide-beta-riboside + Orthophosphate <=> Nicotinamide + alpha-D-Ribose 1-phosphate (R02294, EC 2.4.2.1). Catalysed by purine-nucleoside phosphorylase: DK43_03585; purine-nucleoside phosphorylase: DK43_03590.
